A KEGG organism pathway
Organism: Robbsia andropogonis (Prokaryotes > Bacteria > Betaproteobacteria > Robbsia)
Derived from the reference map by orthology, which does not show that the pathway is active here.
Only part of this genome's gene assignments is listed here.

Reactions:
3-[(3aS,4S,5R,7aS)-5-Hydroxy-7a-methyl-1-oxooctahydro-1H-inden-4-yl]-3-oxopropanoyl-CoA => Acetyl-CoA + (3aS,4S,5R,7aS)-5-Hydroxy-7a-methyl-1-oxooctahydro-1H-indene-4-carboxyl-CoA. 3-[(3aS,4S,5R,7aS)-5-Hydroxy-7a-methyl-1-oxooctahydro-1H-inden-4-yl]-3-oxopropanoyl-CoA + CoA <=> (3aS,4S,5R,7aS)-5-Hydroxy-7a-methyl-1-oxooctahydro-1H-indene-4-carboxyl-CoA + Acetyl-CoA (R13479, EC 2.3.1.16). Catalysed by acetyl-CoA acyltransferase: ACQUFY_15065.
9-Carboxy-6-methyl-3,7-dioxononanoyl-CoA => Acetyl-CoA + 7-Carboxy-4-methyl-5-oxoheptanoyl-CoA. 9-Carboxy-6-methyl-3,7-dioxononanoyl-CoA + CoA <=> 7-Carboxy-4-methyl-5-oxoheptanoyl-CoA + Acetyl-CoA (R13483, EC 2.3.1.16). Catalysed by acetyl-CoA acyltransferase: ACQUFY_15065.
3,24-Dioxocholest-4-en-26-oyl-CoA => Propanoyl-CoA + 3-Oxochol-4-en-24-oyl-CoA. 3,24-Dioxocholest-4-en-26-oyl-CoA + CoA <=> 3-Oxochol-4-en-24-oyl-CoA + Propanoyl-CoA (R13467, EC 2.3.1.16). Catalysed by acetyl-CoA acyltransferase: ACQUFY_15065.
3,22-Dioxochol-4-en-24-oyl-CoA => Acetyl-CoA + 3-Oxopregnene-20-carboxyl-CoA. 3,22-Dioxochol-4-en-24-oyl-CoA + CoA <=> 3-Oxopregnene-20-carboxyl-CoA + Acetyl-CoA (R13471, EC 2.3.1.16). Catalysed by acetyl-CoA acyltransferase: ACQUFY_15065.

Name of this pathway: Steroid degradation - Robbsia andropogonis
KEGG pathway rand00984
Class: Metabolism > Xenobiotics biodegradation and metabolism
